EMBL GEMs Altererythrobacter namhicola JCM 16345: Butanoate metabolism
Organism: Altererythrobacter namhicola JCM 16345
3 reactions and 2 genes.
The model file names no subsystems; reactions are grouped by the subsystem or pathway that their identifiers have in BiGG, VMH, KEGG or MetaCyc, so a group may be only a fragment of its pathway.

1. Acetoin dehydrogenase, EC 1.1.1.303
   NAD+ + R Acetoin -> H+ + NADH + Diacetyl  (cytosol)
   Genes: WP_067784406.1

2. Acetoin dehydrogenase
   NADP+ + R Acetoin -> H+ + NADPH + Diacetyl  (cytosol)
   Genes: WP_067784406.1

3. HCO3 equilibration reaction, EC 4.2.1.1
   CO2 + H2O <-> H+ + Bicarbonate  (cytosol)
   Genes: WP_083989135.1 (can also be spontaneous)

Genes: WP_067784406.1, WP_083989135.1